A KEGG organism pathway
Organism: Brucella pinnipedialis B2/94 (Prokaryotes > Bacteria > Alphaproteobacteria > Brucella)
Derived from the reference map by orthology, which does not show that the pathway is active here.

[Reaction sequence 1]
1. Phosphoenolpyruvate + D-Erythrose 4-phosphate => 2-Dehydro-3-deoxy-D-arabino-heptonate 7-phosphate. Phosphoenolpyruvate + D-Erythrose 4-phosphate + H2O <=> 2-Dehydro-3-deoxy-D-arabino-heptonate 7-phosphate + Orthophosphate (R01826, EC 2.5.1.54). Catalysed by 3-deoxy-7-phosphoheptulonate synthase: dhs (BPI_I1053).
2. 2-Dehydro-3-deoxy-D-arabino-heptonate 7-phosphate => 3-Dehydroquinate. 2-Dehydro-3-deoxy-D-arabino-heptonate 7-phosphate <=> 3-Dehydroquinate + Orthophosphate (R03083, EC 4.2.3.4). Catalysed by 3-dehydroquinate synthase: aroB (BPI_I2086).
3. 3-Dehydroquinate <=> 3-Dehydroshikimate. 3-Dehydroquinate <=> 3-Dehydroshikimate + H2O (R03084, EC 4.2.1.10). Catalysed by 3-dehydroquinate dehydratase II: aroQ (BPI_I948).
4. 3-Dehydroshikimate <=> Shikimate. Shikimate + NADP+ <=> 3-Dehydroshikimate + NADPH + H+ (R02413, EC 1.1.1.25). Catalysed by shikimate dehydrogenase: aroE (BPI_I2127).
5. Shikimate => Shikimate 3-phosphate. ATP + Shikimate <=> ADP + Shikimate 3-phosphate (R02412, EC 2.7.1.71). Catalysed by shikimate kinase: aroK (BPI_I2087).
6. Shikimate 3-phosphate <=> 5-O-(1-Carboxyvinyl)-3-phosphoshikimate. Phosphoenolpyruvate + Shikimate 3-phosphate <=> Orthophosphate + 5-O-(1-Carboxyvinyl)-3-phosphoshikimate (R03460, EC 2.5.1.19). Catalysed by 3-phosphoshikimate 1-carboxyvinyltransferase: aroA (BPI_I26).
7. 5-O-(1-Carboxyvinyl)-3-phosphoshikimate => Chorismate. 5-O-(1-Carboxyvinyl)-3-phosphoshikimate <=> Chorismate + Orthophosphate (R01714, EC 4.2.3.5). Catalysed by chorismate synthase: aroC (BPI_I458).

[Reaction sequence 2]
1. Chorismate => Anthranilate. Chorismate + Ammonia <=> Anthranilate + Pyruvate + H2O (R00985, EC 4.1.3.27). Catalysed by anthranilate synthase: trpE (BPI_I1623). Alternatively: Chorismate + L-Glutamine <=> Anthranilate + Pyruvate + L-Glutamate (R00986, EC 4.1.3.27). Catalysed by anthranilate synthase: trpE.
2. Anthranilate <=> N-(5-Phospho-D-ribosyl)anthranilate. N-(5-Phospho-D-ribosyl)anthranilate + Diphosphate <=> Anthranilate + 5-Phospho-alpha-D-ribose 1-diphosphate (R01073, EC 2.4.2.18). Catalysed by anthranilate phosphoribosyltransferase: trpD (BPI_I1187).
3. N-(5-Phospho-D-ribosyl)anthranilate <=> 1-(2-Carboxyphenylamino)-1-deoxy-D-ribulose 5-phosphate (R03509, EC 5.3.1.24). Catalysed by phosphoribosylanthranilate isomerase: trpF (BPI_I2169).
4. 1-(2-Carboxyphenylamino)-1-deoxy-D-ribulose 5-phosphate <=> Indoleglycerol phosphate. 1-(2-Carboxyphenylamino)-1-deoxy-D-ribulose 5-phosphate <=> Indoleglycerol phosphate + CO2 + H2O (R03508, EC 4.1.1.48). Catalysed by indole-3-glycerol phosphate synthase: trpC (BPI_I1188).
5. Indoleglycerol phosphate <=> L-Tryptophan. L-Serine + Indoleglycerol phosphate <=> L-Tryptophan + D-Glyceraldehyde 3-phosphate + H2O (R02722, EC 4.2.1.20). Catalysed by tryptophan synthase alpha chain: trpA (BPI_I2166); tryptophan synthase beta chain: trpB (BPI_I2168).

[Reaction sequence 3]
1. Chorismate <=> Prephenate (R01715, EC 5.4.99.5). Catalysed by chorismate mutase: BPI_I1881.
2. Prephenate => Phenylpyruvate. Prephenate <=> Phenylpyruvate + H2O + CO2 (R01373, EC 4.2.1.51). Catalysed by prephenate dehydratase: pheA (BPI_I38).
3. Phenylpyruvate <=> L-Phenylalanine. L-Phenylalanine + 2-Oxoglutarate <=> Phenylpyruvate + L-Glutamate (R00694, EC 2.6.1.1, 2.6.1.9). Catalysed by aspartate aminotransferase: aspC (BPI_I1550); histidinol-phosphate aminotransferase: hisC (BPI_I2047), BPI_I671.

[Further reactions]
  Prephenate <=> 3-(4-Hydroxyphenyl)pyruvate. Prephenate + NAD+ <=> 3-(4-Hydroxyphenyl)pyruvate + CO2 + NADH + H+ (R01728, EC 1.3.1.12). Catalysed by cyclohexadieny/prephenate dehydrogenase: tyrC (BPI_I2048).
  3-(4-Hydroxyphenyl)pyruvate <=> L-Tyrosine. L-Tyrosine + 2-Oxoglutarate <=> 3-(4-Hydroxyphenyl)pyruvate + L-Glutamate (R00734, EC 2.6.1.1, 2.6.1.9). Catalysed by aspartate aminotransferase: aspC; histidinol-phosphate aminotransferase: hisC, BPI_I671.
  L-Arogenate => L-Tyrosine. L-Arogenate + NAD+ <=> L-Tyrosine + CO2 + NADH + H+ (R00732, EC 1.3.1.43). Catalysed by cyclohexadieny/prephenate dehydrogenase: tyrC.
  L-Arogenate => L-Phenylalanine. L-Arogenate <=> L-Phenylalanine + H2O + CO2 (R00691, EC 4.2.1.51). Catalysed by prephenate dehydratase: pheA.
  Indoleglycerol phosphate <=> Indole. Indoleglycerol phosphate <=> Indole + D-Glyceraldehyde 3-phosphate (R02340, EC 4.2.1.20). Catalysed by tryptophan synthase alpha chain: trpA; tryptophan synthase beta chain: trpB.
  Indole => L-Tryptophan. L-Serine + Indole <=> L-Tryptophan + H2O (R00674, EC 4.2.1.20). Catalysed by tryptophan synthase alpha chain: trpA; tryptophan synthase beta chain: trpB.

Name of this pathway: Phenylalanine, tyrosine and tryptophan biosynthesis - Brucella pinnipedialis B2/94
KEGG pathway bpp00400
Class: Metabolism > Amino acid metabolism

[Modules complete in this genome]
  Shikimate pathway, phosphoenolpyruvate + erythrose-4P => chorismate (M00022)
  Tryptophan biosynthesis, chorismate => tryptophan (M00023)
